# Pentose and glucuronate interconversions - Bathycoccus prasinos
KEGG pathway bpg00040
Organism: Bathycoccus prasinos (Eukaryotes > Plants > Green algae > Mamiellophyceae)
Genes are placed on KEGG's reference pathway by orthology. The organism may not use every step.
Class: Metabolism > Carbohydrate metabolism

Reactions
  UDP-glucose <=> UDP-glucuronate. UDP-glucose + H2O + 2 NAD+ <=> UDP-glucuronate + 2 NADH + 2 H+ (R00286, EC 1.1.1.22). Catalysed by UDPglucose 6-dehydrogenase: Bathy17g01700.
  D-Glucuronate <=> L-Gulonate. L-Gulonate + NADP+ <=> D-Glucuronate + NADPH + H+ (R01481, EC 1.1.1.2). Catalysed by alcohol dehydrogenase (NADP+): Bathy01g00460, Bathy01g06750, Bathy06g04860, Bathy11g02060.
  D-Galacturonate => L-Galactonate. L-Galactonate + NADP+ <=> D-Galacturonate + NADPH + H+ (R07676, EC 1.1.1.-). Catalysed by D-galacturonate reductase: Bathy17g00010.
  D-Galacturonate => L-Galactonate. L-Galactonate + NAD+ <=> D-Galacturonate + NADH + H+ (R10565, EC 1.1.1.-). Catalysed by D-galacturonate reductase: Bathy17g00010.
  D-Glucose 1-phosphate => UDP-glucose. UTP + D-Glucose 1-phosphate <=> Diphosphate + UDP-glucose (R00289, EC 2.7.7.64). Catalysed by UDP-sugar pyrophosphorylase: Bathy17g01210.
  D-Glucuronate 1-phosphate <=> UDP-glucuronate. UTP + D-Glucuronate 1-phosphate <=> Diphosphate + UDP-glucuronate (R01381, EC 2.7.7.64). Catalysed by UDP-sugar pyrophosphorylase: Bathy17g01210.
  D-Ribulose 5-phosphate <=> D-Xylulose 5-phosphate (R01529, EC 5.1.3.1). Catalysed by ribulose-phosphate 3-epimerase: Bathy01g06330, Bathy05g01670, Bathy05g01770.
  D-Ribulose <=> D-Ribulose 5-phosphate. ATP + D-Ribulose <=> ADP + D-Ribulose 5-phosphate (R01526, EC 2.7.1.47). Catalysed by D-ribulokinase: Bathy11g03850.
